MapMan bin: Cytoskeleton organisation > actin and tubulin folding > post-CCT Tubulin folding pathway > tubulin folding cofactor (ARL2)
Species: Marchantia polymorpha
Database: MapMan bin assignment (MapMan store resource 538)
Identifier: 20.3.3.2
Parent bin: Cytoskeleton organisation > actin and tubulin folding > post-CCT Tubulin folding pathway

Genes assigned to this bin (1):
- mapoly0224s0005
